IMP biosynthesis via de novo pathway in Schwartzia succinivorans DSM 10502

Class: Purine metabolism. Proteins placed by automatic annotation (unreviewed entries).

Sub-pathway: N(1)-(5-phospho-D-ribosyl)glycinamide from 5-phospho-alpha-D-ribose 1-diphosphate
Step 1 of 2: amidophosphoribosyltransferase (EC 2.4.2.14). Genes: purF (SAMN02745190_00482, A0A1M4TH87)
  5-phospho-beta-D-ribosylamine + L-glutamate + diphosphate = 5-phospho-alpha-D-ribose 1-diphosphate + L-glutamine + H2O [RHEA:14905]
Step 2 of 2: phosphoribosylamine--glycine ligase (EC 6.3.4.13). Genes: purD (SAMN02745190_00486, A0A1M4THU9)
  5-phospho-beta-D-ribosylamine + glycine + ATP = N(1)-(5-phospho-beta-D-ribosyl)glycinamide + ADP + phosphate + H(+) [RHEA:17453]

Sub-pathway: N(2)-formyl-N(1)-(5-phospho-D-ribosyl)glycinamide from N(1)-(5-phospho-D-ribosyl)glycinamide (10-formyl THF route)
Step 1 of 1: phosphoribosylglycinamide formyltransferase 1 (EC 2.1.2.2). Genes: purN (SAMN02745190_00484, A0A1M4THQ9)
  N(1)-(5-phospho-beta-D-ribosyl)glycinamide + (6R)-10-formyltetrahydrofolate = N(2)-formyl-N(1)-(5-phospho-beta-D-ribosyl)glycinamide + (6S)-5,6,7,8-tetrahydrofolate + H(+) [RHEA:15053]

Sub-pathway: 5-amino-1-(5-phospho-D-ribosyl)imidazole from N(2)-formyl-N(1)-(5-phospho-D-ribosyl)glycinamide
Step 2 of 2: phosphoribosylformylglycinamidine cyclo-ligase (EC 6.3.3.1). Genes: purM (SAMN02745190_00483, A0A1M4THV6)
  2-formamido-N(1)-(5-O-phospho-beta-D-ribosyl)acetamidine + ATP = 5-amino-1-(5-phospho-beta-D-ribosyl)imidazole + ADP + phosphate + H(+) [RHEA:23032]

Sub-pathway: 5-amino-1-(5-phospho-D-ribosyl)imidazole-4-carboxylate from 5-amino-1-(5-phospho-D-ribosyl)imidazole (N5-CAIR route)
Step 2 of 2: 5-(carboxyamino)imidazole ribonucleotide mutase (EC 5.4.99.18). Genes: purE (SAMN02745190_00480, A0A1M4TH71)
  5-carboxyamino-1-(5-phospho-D-ribosyl)imidazole + H(+) = 5-amino-1-(5-phospho-D-ribosyl)imidazole-4-carboxylate [RHEA:13193]

Sub-pathway: 5-amino-1-(5-phospho-D-ribosyl)imidazole-4-carboxamide from 5-amino-1-(5-phospho-D-ribosyl)imidazole-4-carboxylate
Step 1 of 2: phosphoribosylaminoimidazolesuccinocarboxamide synthase (EC 6.3.2.6). Genes: purC (SAMN02745190_00481, A0A1M4THB2)
  5-amino-1-(5-phospho-D-ribosyl)imidazole-4-carboxylate + L-aspartate + ATP = (2S)-2-[5-amino-1-(5-phospho-beta-D-ribosyl)imidazole-4-carboxamido]succinate + ADP + phosphate + 2 H(+) [RHEA:22628]
Step 2 of 2: adenylosuccinate lyase (EC 4.3.2.2). Genes: SAMN02745190_01387 (A0A1M4X881)
  (2S)-2-[5-amino-1-(5-phospho-beta-D-ribosyl)imidazole-4-carboxamido]succinate = 5-amino-1-(5-phospho-beta-D-ribosyl)imidazole-4-carboxamide + fumarate [RHEA:23920]
  N(6)-(1,2-dicarboxyethyl)-AMP = fumarate + AMP [RHEA:16853]
